Reactions with no subsystem in Aerococcus urinae (strain ACS-120-V-Col10a) (part 2 of 3)
Subsystem of Path2Models BMID000000141559, a genome-scale metabolic model of Aerococcus urinae (strain ACS-120-V-Col10a). It holds 493 reactions and 279 genes.

reaction | equation | compartment | EC | gene rule | PMID
MNXR23875_i | H2O + a trans dodec-2-enoyl-[acp] ⇌ a (R)-3-hydroxydodecanoyl-[acp] | intracellular | 4.2.1.59 | - | -
MNXR64075_i | H(+) + a cis,cis-delta11,23-3-oxo-C42:2-[acp] + NADPH ⇌ a cis,cis-delta11,23-3-hydroxyC42:2-[acp] + NADP(+) | intracellular | 1.1.1.100 | MetaCyc_GI3R_973_MONOMER or MetaCyc_GI3R_1152_MONOMER | -
MNXR23883_i | H(+) + NADPH + a trans hexadecenoyl-[acp] ⇌ a palmitoyl-[acp] + NADP(+) | intracellular | 1.3.1.39 | - | -
MNXR23954_i | H(+) + NADH(2-) + a trans hexadecenoyl-[acp] ⇌ a palmitoyl-[acp] + NAD(+) | intracellular | 1.3.1.9 | - | -
MNXR23934_i | H(+) + NADH(2-) + a trans-octadec-2-enoyl-[acp] ⇌ a stearoyl-[acp] + NAD(+) | intracellular | 1.3.1.9 | - | -
RXN3O-5293 | a stearoyl-[acp] + NADP(+) ⇌ a trans-octadec-2-enoyl-[acp] + NADPH + H(+) | intracellular | - | - | -
MNXR23933_i | a trans-octadec-2-enoyl-[acp] + H2O ⇌ a (R)-3-hydroxystearoyl-[acp] | intracellular | 4.2.1.59 | - | -
MNXR23932_i | H(+) + a 3-oxo-stearoyl-[acp] + NADPH ⇌ a (R)-3-hydroxystearoyl-[acp] + NADP(+) | intracellular | 1.1.1.100 | MetaCyc_GI3R_973_MONOMER or MetaCyc_GI3R_1152_MONOMER | -
MNXR23880_i | H(+) + NADPH + a trans tetradec-2-enoyl-[acp] ⇌ NADP(+) + a myristoyl-[acp] | intracellular | 1.3.1.39 | - | -
MNXR23953_i | H(+) + NADH(2-) + a trans tetradec-2-enoyl-[acp] ⇌ a myristoyl-[acp] + NAD(+) | intracellular | 1.3.1.9 | - | -
MNXR22552_i | NADH(2-) + CO(2) + D-ribulose 5-phosphate(2-) ⇌ 6-phosphonatooxy-D-gluconate + NAD(+) | intracellular | 1.1.1.- | - | -
MNXR20330_i | H(+) + NADH(2-) + a trans-2-enoyl-[acyl-carrier protein] ⇌ a 2,3,4-saturated fatty acyl-[acp] + NAD(+) | intracellular | 1.3.1.9 | - | -
MNXR36837_i | CO(2) + a 3-oxoacyl-[acp] + holo-[acyl-carrier protein] ⇌ a 2,3,4-saturated fatty acyl-[acp] + a malonyl-[acp] | intracellular | 2.3.1.41 | - | -
MNXR20331_i | H(+) + a trans-2-enoyl-[acyl-carrier protein] + NADPH ⇌ NADP(+) + a 2,3,4-saturated fatty acyl-[acp] | intracellular | 1.3.1.10 | - | -
MNXR21508_i | H(+) + an enoylglutaryl-[acp] methyl ester + NADPH ⇌ a glutaryl-[acp] methyl ester + NADP(+) | intracellular | 1.3.1.10 | MetaCyc_GI3R_117_MONOMER or MetaCyc_GI3R_312_MONOMER or MetaCyc_GI3R_971_MONOMER | -
MNXR21512_i | H(+) + an enoylpimelyl-[acp] methyl ester + NADPH ⇌ a pimelyl-[acp] methyl ester + NADP(+) | intracellular | 1.3.1.10 | MetaCyc_GI3R_117_MONOMER or MetaCyc_GI3R_312_MONOMER or MetaCyc_GI3R_971_MONOMER | -
MNXR20971_i | H(+) + a trans-Δ3-cis-Δ9-hexadecenoyl-[acp] + NADPH ⇌ NADP(+) + a palmitoleoyl-[acp] | intracellular | 1.3.1.10 | MetaCyc_GI3R_117_MONOMER or MetaCyc_GI3R_312_MONOMER or MetaCyc_GI3R_971_MONOMER | -
MNXR36778_i | a 3-oxo-cis-vaccenoyl-[acp] + CO(2) + holo-[acyl-carrier protein] ⇌ a palmitoleoyl-[acp] + a malonyl-[acp] | intracellular | 2.3.1.179 | MetaCyc_GI3R_974_MONOMER | -
MNXR37888_i | H2O + a palmitoleoyl-[acp] ⇌ H(+) + holo-[acyl-carrier protein] + palmitoleate | intracellular | 3.1.2.14 | - | -
MNXR64016_i | a cis,cis-delta13,31-C50:2-[acp] + a malonyl-[acp] ⇌ a cis,cis-delta15,33-3-oxo-C52:2-[acp] + CO(2) + holo-[acyl-carrier protein] | intracellular | 2.3.1.179 | MetaCyc_GI3R_974_MONOMER | -
MNXR64017_i | H(+) + a cis,cis-delta15,33-3-oxo-C52:2-[acp] + NADPH ⇌ a cis,cis-delta15,33-3-hydroxy C52:2-[acp] + NADP(+) | intracellular | 1.1.1.100 | MetaCyc_GI3R_973_MONOMER or MetaCyc_GI3R_1152_MONOMER | -
MNXR24132_i | H(+) + a trans-Δ3-cis-Δ5-dodecenoyl-[acp] + NADPH ⇌ a cis-Δ5-dodecenoyl-[acp] + NADP(+) | intracellular | 1.3.1.10 | MetaCyc_GI3R_117_MONOMER or MetaCyc_GI3R_312_MONOMER or MetaCyc_GI3R_971_MONOMER | -
MNXR37315_i | a 3-oxo-cis-Δ7-tetradecenoyl-[acp] + CO(2) + holo-[acyl-carrier protein] ⇌ a cis-Δ5-dodecenoyl-[acp] + a malonyl-[acp] | intracellular | 2.3.1.41 | - | -
MNXR64070_i | a cis,cis-delta11,23-3-oxo-C42:2-[acp] + CO(2) + holo-[acyl-carrier protein] ⇌ a cis,cis-delta9,21-C40:2-[acp] + a malonyl-[acp] | intracellular | 2.3.1.179 | MetaCyc_GI3R_974_MONOMER | -
MNXR64081_i | a cis,cis-delta3,21-C40:2-[acp] + a malonyl-[acp] ⇌ a cis,cis-delta5,23-3-oxo-C42:2-[acp] + CO(2) + holo-[acyl-carrier protein] | intracellular | 2.3.1.179 | MetaCyc_GI3R_974_MONOMER | -
MNXR64024_i | H(+) + a cis,cis-delta5,23-3-oxo-C42:2-[acp] + NADPH ⇌ a cis,cis-delta5,23-3-hydroxyC42:2-[acp] + NADP(+) | intracellular | 1.1.1.100 | MetaCyc_GI3R_973_MONOMER or MetaCyc_GI3R_1152_MONOMER | -
MNXR62989_i | H(+) + NADPH + 3-oxo-docosapentaenoyl-CoA ⇌ NADP(+) + 3-hydroxy-docosapentaenoyl-CoA | intracellular | 1.1.1.100 | MetaCyc_GI3R_973_MONOMER or MetaCyc_GI3R_1152_MONOMER | -
MNXR23861_i | H(+) + NADPH + an acetoacetyl-[acp] ⇌ NADP(+) + a (R)-3-hydroxybutanoyl-[acp] | intracellular | 1.1.1.100 | MetaCyc_GI3R_973_MONOMER or MetaCyc_GI3R_1152_MONOMER | -
MNXR20006_i | H2O + a crotonyl-[acp] ⇌ a (R)-3-hydroxybutanoyl-[acp] | intracellular | 4.2.1.59 | - | -
MNXR62733_i | H(+) + NADPH + 3-oxo-eicosatrienoyl-CoA ⇌ NADP(+) + 3-hydroxy-eicosatrienoyl-CoA | intracellular | 1.1.1.100 | MetaCyc_GI3R_973_MONOMER or MetaCyc_GI3R_1152_MONOMER | -
MNXR61626_i | H(+) + NADPH + acetoacetyl-CoA ⇌ (S)-3-hydroxybutanoyl-CoA(4-) + NADP(+) | intracellular | 1.1.1.157 | MetaCyc_GI3R_2014_MONOMER | -
MNXR64086_i | H(+) + a cis-delta17-3-oxo-C36:1-[acp] + NADPH ⇌ a cis-delta17-3-hydroxyC36:1-[acp] + NADP(+) | intracellular | 1.1.1.100 | MetaCyc_GI3R_973_MONOMER or MetaCyc_GI3R_1152_MONOMER | -
MNXR23864_i | H(+) + NADPH + a 3-oxo-hexanoyl-[acp] ⇌ an (R)-3-hydroxyhexanoyl-[acp] + NADP(+) | intracellular | 1.1.1.100 | MetaCyc_GI3R_973_MONOMER or MetaCyc_GI3R_1152_MONOMER | -
MNXR23865_i | H2O + a trans hex-2-enoyl-[acp] ⇌ an (R)-3-hydroxyhexanoyl-[acp] | intracellular | 4.2.1.59 | - | -
MNXR20969_i | H(+) + a 3-oxo-cis-Δ9-hexadecenoyl-[acp] + NADPH ⇌ a 3R-hydroxy cis Δ9-hexadecenoyl-[acp] + NADP(+) | intracellular | 1.1.1.100 | MetaCyc_GI3R_973_MONOMER or MetaCyc_GI3R_1152_MONOMER | -
MNXR20970_i | a 3R-hydroxy cis Δ9-hexadecenoyl-[acp] ⇌ a trans-Δ3-cis-Δ9-hexadecenoyl-[acp] + H2O | intracellular | 4.2.1.59 | - | -
MNXR62742_i | H(+) + NADPH + a 3-oxo-docosapentaenoyl [acp] ⇌ NADP(+) + 3R-hydroxy-docosapentaenoyl [acp] | intracellular | 1.1.1.100 | MetaCyc_GI3R_973_MONOMER or MetaCyc_GI3R_1152_MONOMER | -
RXN-14023 | glycolaldehyde + H(+) + NADPH ⇌ ethylene glycol + NADP(+) | intracellular | - | MetaCyc_GI3R_1121_MONOMER | -
MNXR64080_i | H(+) + a cis-delta5-3-oxo-C24:1-[acp] + NADPH ⇌ a cis-delta5-3-hydroxyC24:1-[acp] + NADP(+) | intracellular | 1.1.1.100 | MetaCyc_GI3R_973_MONOMER or MetaCyc_GI3R_1152_MONOMER | -
MNXR62516_i | H(+) + H(+) + apo-4'-lycopenoate + NADPH ⇌ apo-4'-lycopenal + H2O + NADP(+) | intracellular | 1.2.1.- | MetaCyc_GI3R_1121_MONOMER | -
MNXR5632_i | H(+) + oxalatosuccinate(3-) + NADPH ⇌ D-threo-isocitrate(3-) + NADP(+) | intracellular | 1.1.1.-, 1.1.1.42 | - | -
MNXR444_i | H2O + cis-aconitate(3-) ⇌ D-threo-isocitrate(3-) | intracellular | 4.2.1.3 | - | -
MNXR64090_i | a cis,cis-delta15,33-C52:2-[acp] + a malonyl-[acp] ⇌ a cis,cis-delta17,35-3-oxo-C54:2-[acp] + CO(2) + holo-[acyl-carrier protein] | intracellular | 2.3.1.179 | MetaCyc_GI3R_974_MONOMER | -
MNXR37889_i | petroselinate + holo-[acyl-carrier protein] ⇌ a petroselinoyl-[acp] + H2O | intracellular | 3.1.2.14 | - | -
MNXR64030_i | a cis,cis-delta3,15-C34:2-[acp] + a malonyl-[acp] ⇌ a cis,cis-delta5,17-3-oxo-C36:2-[acp] + CO(2) + holo-[acyl-carrier protein] | intracellular | 2.3.1.179 | MetaCyc_GI3R_974_MONOMER | -
MNXR64046_i | a cis,cis-delta11,23-C42:2-[acp] + a malonyl-[acp] ⇌ a cis,cis-delta13,25-3-oxo-C44:2-[acp] + CO(2) + holo-[acyl-carrier protein] | intracellular | 2.3.1.179 | MetaCyc_GI3R_974_MONOMER | -
MNXR64060_i | a cis,cis-delta13,25-C44:2-[acp] + a malonyl-[acp] ⇌ a cis,cis-delta15,27-3-oxo-C46:2-[acp] + CO(2) + holo-[acyl-carrier protein] | intracellular | 2.3.1.179 | MetaCyc_GI3R_974_MONOMER | -
MNXR64087_i | a cis,cis-delta17,29-C48:2-[acp] + a malonyl-[acp] ⇌ a cis,cis-delta19,31-3-oxo-C50:2-[acp] + CO(2) + holo-[acyl-carrier protein] | intracellular | 2.3.1.179 | MetaCyc_GI3R_974_MONOMER | -
MNXR64055_i | a cis,cis-delta17,35-C54:2-[acp] + a malonyl-[acp] ⇌ a cis,cis-delta19,37-3-oxo-C56:2-[acp] + CO(2) + holo-[acyl-carrier protein] | intracellular | 2.3.1.179 | MetaCyc_GI3R_974_MONOMER | -
MNXR64023_i | a cis,cis-delta7,19-C38:2-[acp] + a malonyl-[acp] ⇌ a cis,cis-delta9,21-3-oxo-C40:2-[acp] + CO(2) + holo-[acyl-carrier protein] | intracellular | 2.3.1.179 | MetaCyc_GI3R_974_MONOMER | -
MNXR36854_i | H2O + an oleoyl-[acp] ⇌ oleate + holo-[acyl-carrier protein] | intracellular | 3.1.2.14 | - | -
MNXR62017_i | H(+) + holo-[acyl-carrier protein] + malonyl-CoA ⇌ CoA + a malonyl-[acp] | intracellular | 2.3.1.39 | MetaCyc_GI3R_972_MONOMER | -
MNXR19386_i | CoA + CO(2) + an acetoacetyl-[acp] ⇌ acetyl-CoA(4-) + a malonyl-[acp] | intracellular | 2.3.1.180 | MetaCyc_GI3R_969_MONOMER | -
MNXR62388_i | a 3-oxo-glutaryl-[acp] methyl ester + CoA + CO(2) ⇌ a malonyl-[acp] + malonyl-CoA methyl ester | intracellular | 2.3.1.180 | MetaCyc_GI3R_969_MONOMER | -
MNXR37931_i | a cis-Δ3-decenoyl-[acp] + a malonyl-[acp] ⇌ a 3-oxo-cis-Δ5-dodecenoyl-[acp] + CO(2) + holo-[acyl-carrier protein] | intracellular | - | - | -
R03758 | 2 H(+) + L-2-amino-3-oxobutanoate ⇌ ammonioacetone + CO(2) | intracellular | 1.1.1.103 | - | -
MNXR63219_i | H(+) + a 2(R)-hydroperoxy fatty acid ⇌ CO(2) + H2O + fatty aldehyde | intracellular | - | - | -
MNXR62394_i | H2O + pyruvate + L-glutamine residue ⇌ CO(2) + an ubiquinol + acetate | intracellular | 1.2.5.1 | MetaCyc_GI3R_733_MONOMER | -
MNXR63900_i | L-glutamine residue + sn-glycerol 3-phosphate(2-) ⇌ an ubiquinol + glycerone phosphate | intracellular | 1.1.5.3 | MetaCyc_GI3R_948_MONOMER | -
MNXR61961_i | beta-D-glucose + L-glutamine residue ⇌ an ubiquinol + D-glucono-1,5-lactone | intracellular | 1.1.5.2 | - | -
MNXR63948_i | (S)-dihydroorotate + L-glutamine residue ⇌ an ubiquinol + orotate | intracellular | 1.3.5.2, 1.3.99.11 | - | -
O3-acetyl-L-serine:thiosulfate 2-amino-2-carboxyethyltransferase (reducing, L-cysteine-forming) | H(+) + thioredoxin + trioxidosulfanidosulfate(1-) + O-acetyl-L-serine zwitterion ⇌ thioredoxin disulfide + acetate + L-cysteine zwitterion + HSO(3)(-) | intracellular | 2.5.1.47, 2.5.1.49, 4.2.99.8 | HMPREF9243_0779 | -
MNXR32316_i | H(+) + S-adenosyl-L-homocysteine + acetate + precorrin-6A ⇌ precorrin-5(8-) + S-adenosyl-L-methionine + H2O | intracellular | 2.1.1.152 | - | -
MNXR24845_i | S-adenosyl-L-homocysteine + N7-methylguanine46 in tRNA ⇌ guanine46 in tRNA + S-adenosyl-L-methionine | intracellular | 2.1.1.33 | MetaCyc_GI3R_652_MONOMER | -
MNXR57578_i | 2 H(+) + 2-iminoacetate + 5'-deoxyadenosine + L-methionine zwitterion + 4-methylphenol + an oxidized electron acceptor ⇌ S-adenosyl-L-methionine + AH2 + L-tyrosine zwitterion | intracellular | 4.1.99.19 | - | -
succinate:acceptor oxidoreductase | AH2 + fumarate(2-) ⇌ succinate(2-) + an oxidized electron acceptor | intracellular | 1.3.99.1 | HMPREF9243_0102 or HMPREF9243_0220 or HMPREF9243_0355 or HMPREF9243_0557 | -
MNXR62000_i | pyruvate + AH2 ⇌ (S)-lactate + an oxidized electron acceptor | intracellular | - | MetaCyc_GI3R_1848_MONOMER | -
NADH:acceptor oxidoreductase | H(+) + NADH(2-) + an oxidized electron acceptor ⇌ AH2 + NAD(+) | intracellular | 1.6.99.3, 1.6.99.5 | MetaCyc_GI3R_1390_MONOMER | -
Dihydrolipoamide:NAD+ oxidoreductase | H(+) + NADH(2-) + lipoamide ⇌ (R)-dihydrolipoamide + NAD(+) | intracellular | 1.8.1.4 | MetaCyc_GI3R_1580_MONOMER | -
MNXR55828_i | (R)-dihydrolipoamide + acetyl-CoA(4-) ⇌ CoA + S-acetyldihydrolipoamide | intracellular | 2.3.1.12 | MetaCyc_GI3R_1581_MONOMER | -
MNXR22918_i | H(+) + NADH(2-) + an [apo BCAA dehydrogenase E2 protein] N6-lipoyl-L-lysine ⇌ an [apo BCAA dehydrogenase E2 protein] N6-dihydrolipoyl-L-lysine + NAD(+) | intracellular | 1.8.1.4 | MetaCyc_GI3R_1580_MONOMER | -
MNXR61993_i | a [apo BCAA dehydrogenase E2 protein] N6-S-[3-methylbutanoyl]dihydrolipoyl-L-lysine + CoA ⇌ an [apo BCAA dehydrogenase E2 protein] N6-dihydrolipoyl-L-lysine + isovaleryl-CoA | intracellular | 2.3.1.168 | MetaCyc_GI3R_2023_MONOMER | -
MNXR19382_i | isobutyryl-CoA + an [apo BCAA dehydrogenase E2 protein] N6-dihydrolipoyl-L-lysine ⇌ an [apo BCAA dehydrogenase E2 protein] N6-S-[2-methylpropanoyl]dihydrolipoyl-L-lysine + CoA | intracellular | 2.3.1.168 | MetaCyc_GI3R_2023_MONOMER | -
MNXR61463_i | H(+) + 3-methyl-2-oxobutanoate + an [apo BCAA dehydrogenase E2 protein] N6-lipoyl-L-lysine ⇌ an [apo BCAA dehydrogenase E2 protein] N6-S-[2-methylpropanoyl]dihydrolipoyl-L-lysine + CO(2) | intracellular | 1.2.4.4 | MetaCyc_GI3R_311_MONOMER or MetaCyc_GI3R_2021_MONOMER or MetaCyc_GI3R_2022_MONOMER | -
MNXR20554_i | (S)-3-methyl-2-oxovalerate + an [apo BCAA dehydrogenase E2 protein] N6-lipoyl-L-lysine ⇌ [lipoamide acyltransferase] N6-S-[2-methylbutanoyl]dihydrolipoyl-L-lysine + CO(2) | intracellular | 1.2.4.4 | MetaCyc_GI3R_1505_MONOMER or MetaCyc_GI3R_2021_MONOMER or MetaCyc_GI3R_2022_MONOMER | -
MNXR37192_i | 2-methylbutanoyl-CoA + an [apo BCAA dehydrogenase E2 protein] N6-dihydrolipoyl-L-lysine ⇌ [lipoamide acyltransferase] N6-S-[2-methylbutanoyl]dihydrolipoyl-L-lysine + CoA | intracellular | 2.3.1.168 | MetaCyc_GI3R_2023_MONOMER | -
MNXR24112_i | H(+) + pyruvate + a [pyruvate dehydrogenase E2 protein] N6-lipoyl-L-lysine ⇌ CO(2) + a [pyruvate dehydrogenase E2 protein] N6-S-acetyldihydrolipoyl-L-lysine | intracellular | 1.2.4.1 | MetaCyc_GI3R_1582_MONOMER or MetaCyc_GI3R_1583_MONOMER | -
MNXR62612_i | Thiamine diphosphate + a [pyruvate dehydrogenase E2 protein] N6-S-acetyldihydrolipoyl-L-lysine ⇌ a [pyruvate dehydrogenase E2 protein] N6-lipoyl-L-lysine + 2-Hydroxyethyl-ThPP | intracellular | - | MetaCyc_GI3R_1582_MONOMER or MetaCyc_GI3R_1583_MONOMER | -
MNXR24110_i | H(+) + NADH(2-) + a [pyruvate dehydrogenase E2 protein] N6-lipoyl-L-lysine ⇌ a [pyruvate dehydrogenase E2 protein] N6-dihydrolipoyl-L-lysine + NAD(+) | intracellular | 1.8.1.4 | MetaCyc_GI3R_1580_MONOMER | -
MNXR24111_i | CoA + a [pyruvate dehydrogenase E2 protein] N6-S-acetyldihydrolipoyl-L-lysine ⇌ a [pyruvate dehydrogenase E2 protein] N6-dihydrolipoyl-L-lysine + acetyl-CoA(4-) | intracellular | 2.3.1.12 | MetaCyc_GI3R_1581_MONOMER | -
MNXR63875_i | a biotinylated [BCCP dimer] + malonyl-CoA ⇌ a carboxylated-biotinylated [BCCP dimer] + acetyl-CoA(4-) | intracellular | 6.4.1.2 | MetaCyc_GI3R_978_MONOMER or MetaCyc_GI3R_979_MONOMER | -
MNXR63950_i | CoA + 3-oxo-5,6-dehydrosuberyl-CoA ⇌ acetyl-CoA(4-) + 2,3-dehydroadipyl-CoA | intracellular | 2.3.1.16, 2.3.1.n11 | MetaCyc_GI3R_1149_MONOMER | -
MNXR63951_i | H2O + 2,3-dehydroadipyl-CoA ⇌ 3-hydroxyadipyl-CoA | intracellular | 4.2.1.17 | MetaCyc_GI3R_116_MONOMER | -
MNXR55229_i | 3 H(+) + acetyl-CoA(4-) + 3-hydroxyadipyl-CoA ⇌ CoA + 2-[(1R,6S)-1,6-dihydroxycyclohexa-2,4-dien-1-yl]acetyl-coA + 2 H2O | intracellular | - | MetaCyc_GI3R_116_MONOMER | -
MNXR63213_i | CoA + 3-oxoadipyl-CoA(5-) ⇌ acetyl-CoA(4-) + succinyl-CoA | intracellular | 2.3.1.174 | MetaCyc_GI3R_1149_MONOMER | -
MNXR61980_i | CoA + O-succinyl-L-homoserinate(1-) ⇌ L-homoserine zwitterion + succinyl-CoA | intracellular | 2.3.1.46 | MetaCyc_GI3R_1443_MONOMER | -
MNXR62028_i | CoA + 2-methylacetoacetyl-CoA(4-) ⇌ acetyl-CoA(4-) + propanoyl-CoA | intracellular | 2.3.1.9 | MetaCyc_GI3R_1149_MONOMER | -
MNXR62625_i | CoA + β-ketovaleryl-CoA ⇌ acetyl-CoA(4-) + propanoyl-CoA | intracellular | 2.3.1.9 | MetaCyc_GI3R_1149_MONOMER | -
MNXR61851_i | CoA + acetoacetyl-CoA ⇌ 2 acetyl-CoA(4-) | intracellular | 2.3.1.9 | MetaCyc_GI3R_1149_MONOMER | -
MNXR37180_i | CoA + 1-O-acetylmaltose ⇌ acetyl-CoA(4-) + beta-maltose | intracellular | 2.3.1.79 | MetaCyc_GI3R_1143_MONOMER | -
MNXR39720_i | H2O + alpha-maltotriose ⇌ beta-maltose + alpha-D-glucose | intracellular | 3.2.1.20 | - | -
MNXR39730_i | beta-D-glucose + alpha-maltotetraose ⇌ alpha-maltotriose + beta-maltose | intracellular | 2.4.1.25 | - | -
MNXR59098_i | H2O + pullulans ⇌ alpha-maltotriose | intracellular | 3.2.1.135, 3.2.1.41, 3.2.1.54 | MetaCyc_GI3R_588_MONOMER | -
MNXR39737_i | alpha-maltotriose + alpha-D-glucose 1-phosphate(2-) ⇌ alpha-maltotetraose + phosphate | intracellular | 2.4.1.1 | MetaCyc_GI3R_1778_MONOMER | -
MNXR37145_i | alpha-maltotetraose + alpha-D-glucose 1-phosphate(2-) ⇌ glycogen + phosphate | intracellular | 2.4.1.1 | MetaCyc_GI3R_1778_MONOMER | -
MNXR61970_i | alpha-D-glucose ⇌ glycogen | intracellular | 2.4.1.18 | MetaCyc_GI3R_588_MONOMER | -
MNXR61973_i | limit dextrin + alpha-D-glucose 1-phosphate(2-) ⇌ glycogen + phosphate | intracellular | 2.4.1.1 | MetaCyc_GI3R_1778_MONOMER | -
MNXR63884_i | H2O + limit dextrin ⇌ alpha-maltotetraose + a debranched limit dextrin | intracellular | 3.2.1.33 | MetaCyc_GI3R_588_MONOMER | -
MNXR19762_i | beta-D-glucose + a debranched limit dextrin ⇌ a limit dextrin with short branches + H2O | intracellular | 3.2.1.33 | - | -
MNXR63669_i | limit dextrin ⇌ a limit dextrin with short branches | intracellular | 2.4.1.25 | MetaCyc_GI3R_987_MONOMER | -
MNXR37839_i | alpha-D-glucose 1-phosphate(2-) ⇌ a debranched limit dextrin + phosphate | intracellular | 2.4.1.1 | MetaCyc_GI3R_1778_MONOMER | -
MNXR61972_i | ADP + alpha-D-glucose ⇌ ADP-D-glucose + alpha-D-glucose | intracellular | 2.4.1.21 | MetaCyc_GI3R_1180_MONOMER | -
MNXR63885_i | phosphate + alpha-D-glucose ⇌ alpha-D-glucose 1-phosphate(2-) + alpha-D-glucose | intracellular | 2.4.1.1 | MetaCyc_GI3R_1778_MONOMER | -
MNXR37313_i | beta-D-glucose 1-phosphate(2-) ⇌ alpha-D-glucose 1-phosphate(2-) | intracellular | - | - | -
1,4-alpha-D-Glucan:orthophosphate alpha-D-glucosyltransferase | linear maltodextrin + phosphate ⇌ linear maltodextrin + alpha-D-glucose 1-phosphate(2-) | intracellular | 2.4.1.1 | MetaCyc_GI3R_1778_MONOMER | -
D-Glucose-1-phosphate phosphohydrolase | H2O + alpha-D-glucose 1-phosphate(2-) ⇌ D-glucopyranose + phosphate | intracellular | 3.1.3.10 | - | -
MNXR37560_i | a linear malto-oligosaccharide + phosphate ⇌ a linear malto-oligosaccharide + alpha-D-glucose 1-phosphate(2-) | intracellular | 2.4.1.1 | MetaCyc_GI3R_1778_MONOMER | -
MNXR37629_i | a long-linear glucan + phosphate ⇌ a long-linear glucan + alpha-D-glucose 1-phosphate(2-) | intracellular | 2.4.1.1 | MetaCyc_GI3R_1778_MONOMER | -
MNXR22479_i | a large-branched glucan + H2O ⇌ a long-linear glucan | intracellular | 3.2.1.41 | MetaCyc_GI3R_588_MONOMER | -
RXN0-7024 | (-)-ureidoglycolate + NAD(+) ⇌ oxalurate + NADH(2-) + H(+) | intracellular | - | - | -
MNXR22917_i | H(+) + NADH(2-) + a [2-oxoglutarate dehydrogenase E2 protein] N6-lipoyl-L-lysine ⇌ a [2-oxoglutarate dehydrogenase E2 protein] N6-dihydrolipoyl-L-lysine + NAD(+) | intracellular | 1.8.1.4 | MetaCyc_GI3R_1580_MONOMER | -
MNXR61473_i | H(+) + NADH(2-) + a [lipoyl-carrier protein] N6-lipoyl-L-lysine ⇌ a [lipoyl-carrier protein] N6-dihydrolipoyl-L-lysine + NAD(+) | intracellular | 1.8.1.4 | MetaCyc_GI3R_1580_MONOMER | -
NADH:hydrogen-peroxide oxidoreductase | 2 H2O + NAD(+) ⇌ H(+) + NADH(2-) + hydrogen peroxide | intracellular | 1.11.1.1, 1.11.1.2, 1.11.1.5, 1.11.1.6, 1.11.1.7 | MetaCyc_GI3R_941_MONOMER or MetaCyc_GI3R_2001_MONOMER | -
3-methyl-2-oxobutanoate:NAD+ oxidoreductase (CoA-mehtylpropanoylating) | CoA + 3-methyl-2-oxobutanoate + NAD(+) ⇌ NADH(2-) + CO(2) + isobutyryl-CoA | intracellular | 1.2.1.25 | MetaCyc_GI3R_2022_MONOMER | -
MNXR61998_i | H(+) + 4-methyl-2-oxopentanoate + an [apo BCAA dehydrogenase E2 protein] N6-lipoyl-L-lysine ⇌ a [apo BCAA dehydrogenase E2 protein] N6-S-[3-methylbutanoyl]dihydrolipoyl-L-lysine + CO(2) | intracellular | 1.2.4.4 | MetaCyc_GI3R_2021_MONOMER or MetaCyc_GI3R_2022_MONOMER | -
MNXR22886_i | H(+) + 3-methyl-2-oxobutanoate ⇌ CO(2) + isobutyraldehyde | intracellular | 4.1.1.72 | - | -
RXN-13824 | precorrin-6B + S-adenosyl-L-methionine ⇌ precorrin-7: C44H52N4O14 + S-adenosyl-L-homocysteine + CO(2) + 3 H(+) | intracellular | - | MetaCyc_GI3R_1715_MONOMER or MetaCyc_GI3R_1716_MONOMER | -
MNXR24116_i | H(+) + S-adenosyl-L-homocysteine + a [protein]-N5-methyl-L-glutamine ⇌ S-adenosyl-L-methionine + a [protein]-L-glutamine | intracellular | - | MetaCyc_GI3R_1250_MONOMER | -
MNXR37817_i | S-adenosyl-L-homocysteine + cobalt-precorrin-5A ⇌ S-adenosyl-L-methionine + cobalt-precorrin-4 | intracellular | 2.1.1.133 | MetaCyc_GI3R_1714_MONOMER | -
MNXR37816_i | H(+) + S-adenosyl-L-methionine + cobalt-precorrin-3 ⇌ S-adenosyl-L-homocysteine + cobalt-precorrin-4 | intracellular | 2.1.1.131 | MetaCyc_GI3R_1711_MONOMER | -
MNXR49698_i | S-adenosyl-L-homocysteine + a methylated methyl acceptor ⇌ S-adenosyl-L-methionine + a demethylated methyl acceptor | intracellular | 2.1.1.- | - | -
MNXR36765_i | 2 H(+) + precorrin-4(8-) + S-adenosyl-L-homocysteine ⇌ S-adenosyl-L-methionine + precorrin-3B | intracellular | 2.1.1.131 | MetaCyc_GI3R_1711_MONOMER | -
MNXR24120_i | 2 H(+) + an epoxyqueuosine34 in tRNA + adenine + L-methionine zwitterion ⇌ a 7-aminomethyl-7-deazaguanosine34 in tRNA + S-adenosyl-L-methionine | intracellular | 2.4.99.17 | - | -
MNXR63854_i | 7-ammoniomethyl-7-deazaguanine + a guanine34 in tRNA ⇌ a 7-aminomethyl-7-deazaguanosine34 in tRNA + guanine | intracellular | 2.4.2.29 | MetaCyc_GI3R_1502_MONOMER or MetaCyc_GI3R_1499_MONOMER | -
MNXR62085_i | H(+) + queuine + a guanine34 in tRNA ⇌ guanine + queuosine at position 34 of a tRNA | intracellular | 2.4.2.29 | MetaCyc_GI3R_1499_MONOMER | -
MNXR49556_i | an epoxyqueuosine34 in tRNA ⇌ queuosine at position 34 of a tRNA | intracellular | - | - | -
MNXR24172_i | H2O + guanosine ⇌ aldehydo-D-ribose + guanine | intracellular | 3.2.2.1 | MetaCyc_GI3R_1022_MONOMER | -
MNXR62118_i | H(+) + ADP + D-ribose 5-phosphate ⇌ aldehydo-D-ribose + ATP | intracellular | 2.7.1.15 | MetaCyc_GI3R_894_MONOMER | -
MNXR24255_i | beta-D-ribose ⇌ aldehydo-D-ribose | intracellular | - | - | -
MNXR6175_i | H2O + uridine ⇌ uracil + aldehydo-D-ribose | intracellular | 3.2.2.3 | - | -
MNXR5507_i | H2O + cytidine ⇌ aldehydo-D-ribose + cytosine | intracellular | 3.2.2.- | - | -
MNXR20463_i | H2O + inosine ⇌ aldehydo-D-ribose + hypoxanthine | intracellular | 3.2.2.2 | - | -
MNXR24171_i | H2O + xanthosine ⇌ aldehydo-D-ribose + 9H-xanthine | intracellular | 3.2.2.1 | MetaCyc_GI3R_1699_MONOMER | -
MNXR37246_i | H2O + purine ribonucleoside ⇌ aldehydo-D-ribose + purine nucleobase | intracellular | 3.2.2.1 | MetaCyc_GI3R_1699_MONOMER | -
MNXR20082_i | H2O + adenosine ⇌ adenine + aldehydo-D-ribose | intracellular | 3.2.2.7 | - | -
MNXR23436_i | H2O + hypoxanthine ⇌ 6,8-dihydroxypurine | intracellular | - | - | -
MNXR23439_i | H2O + 8-hydroxypurine ⇌ 6,8-dihydroxypurine | intracellular | - | - | -
MNXR63612_i | H2O + 6,8-dihydroxypurine ⇌ 4 H(+) + urate | intracellular | - | - | -
MNXR23440_i | H2O + 7H-purine ⇌ 2 H(+) + hypoxanthine | intracellular | - | - | -
MNXR24137_i | uracil + an AP(apurinic or apyrimidinic) site created by glycosylic bond cleavage ⇌ a DNA with uracil | intracellular | 3.2.2.27 | MetaCyc_GI3R_1222_MONOMER | -
MNXR5286_i | H(+) + 2 S-adenosyl-L-homocysteine + precorrin-2(7-) ⇌ 2 S-adenosyl-L-methionine + uroporphyrinogen III(8-) | intracellular | 2.1.1.107 | MetaCyc_GI3R_1709_MONOMER | -
MNXR4115_i | H(+) + precorrin-3A(7-) + S-adenosyl-L-homocysteine ⇌ S-adenosyl-L-methionine + precorrin-2(7-) | intracellular | 2.1.1.130 | MetaCyc_GI3R_1707_MONOMER | -
S-adenosyl-L-methionine:tRNA 5-methylaminomethyl-2-thiouridine methyltransferase | H(+) + S-adenosyl-L-homocysteine + tRNA containing 5-methylaminomethyl-2-thiouridylate ⇌ S-adenosyl-L-methionine + a tRNA containing 5-aminomethyl-2-thiouridine | intracellular | 2.1.1.61 | MetaCyc_GI3R_956_MONOMER | -
MNXR57541_i | H(+) + S-adenosyl-L-homocysteine + N1-methylguanine9 in tRNA ⇌ guanine9 in tRNA + S-adenosyl-L-methionine | intracellular | 2.1.1.221 | MetaCyc_GI3R_1513_MONOMER | -
MNXR57540_i | H(+) + S-adenosyl-L-homocysteine + N1-methylguanine37 in tRNA ⇌ guanine37 in tRNA + S-adenosyl-L-methionine | intracellular | 2.1.1.228 | MetaCyc_GI3R_1513_MONOMER | -
MNXR21572_i | N7-methylguanine527 in 16S rRNA + S-adenosyl-L-homocysteine ⇌ guanine527 in 16S rRNA + S-adenosyl-L-methionine | intracellular | 2.1.1.170 | MetaCyc_GI3R_1976_MONOMER | -
RXN-13826 | precorrin-7: C44H52N4O14 + S-adenosyl-L-methionine ⇌ precorrin-8X(7-) + S-adenosyl-L-homocysteine + 2 H(+) | intracellular | - | MetaCyc_GI3R_1715_MONOMER or MetaCyc_GI3R_1716_MONOMER | -
MNXR62024_i | H(+) + isobutyryl-CoA + FAD ⇌ H(+) + FADH2 + methylacrylyl-CoA | intracellular | 1.3.8.- | MetaCyc_GI3R_2013_MONOMER | -
MNXR62029_i | H2O + methylacrylyl-CoA ⇌ 3-hydroxy-2-methylpropanoyl-CoA(4-) | intracellular | 4.2.1.17 | MetaCyc_GI3R_116_MONOMER | -
3-Hydroxy-2-methylpropanoyl-CoA hydrolase | H(+) + CoA + 3-hydroxy-2-isobutyrate ⇌ 3-hydroxy-2-methylpropanoyl-CoA(4-) + H2O | intracellular | 3.1.2.4 | MetaCyc_GI3R_116_MONOMER | -
MNXR22348_i | NADH(2-) + H2O ⇌ (6S)-6beta-hydroxy-1,4,5,6-tetrahydronicotinamide adenine dinucleotide | intracellular | - | - | -
ATP:NADH 2'-phosphotransferase | H(+) + NADPH + ADP ⇌ NADH(2-) + ATP | intracellular | 2.7.1.86 | MetaCyc_GI3R_1446_MONOMER | -
R02508 | H(+) + succinate(2-) + cystathionine ⇌ L-cysteine zwitterion + O-succinyl-L-homoserinate(1-) | intracellular | 2.5.1.48 | HMPREF9243_0054 | -
MNXR24160_i | L-cysteine zwitterion + an L-cysteine desulfurase ⇌ L-alanine zwitterion + an [L-cysteine desulfurase]-S-sulfanyl-L-cysteine | intracellular | 2.8.1.7 | MetaCyc_GI3R_954_MONOMER or MetaCyc_GI3R_1381_MONOMER | -
MNXR49618_i | an L-cysteine desulfurase + S-sulfanyl-[acceptor] ⇌ an [L-cysteine desulfurase]-S-sulfanyl-L-cysteine + a sulfur acceptor | intracellular | - | MetaCyc_GI3R_954_MONOMER or MetaCyc_GI3R_1381_MONOMER | -
MNXR62633_i | H(+) + L-cysteine zwitterion + a sulfur acceptor ⇌ L-alanine zwitterion + S-sulfanyl-[acceptor] | intracellular | 2.8.1.7 | MetaCyc_GI3R_954_MONOMER or MetaCyc_GI3R_1381_MONOMER | -
MNXR49832_i | L-cysteine zwitterion + a [ThiI sulfur-carrier protein]-L-cysteine ⇌ a [ThiI sulfur-carrier protein]-S-sulfanylcysteine + L-alanine zwitterion | intracellular | 2.8.1.7 | MetaCyc_GI3R_954_MONOMER or MetaCyc_GI3R_1381_MONOMER | -
MNXR24016_i | a ThiI sulfur-carrier protein + AMP + a thiocarboxy-adenylated-[ThiS-Protein] ⇌ a [ThiI sulfur-carrier protein]-S-sulfanylcysteine + a carboxy-adenylated-[ThiS sulfur-carrier protein] | intracellular | - | - | -
MNXR24017_i | diphosphate(3-) + a carboxy-adenylated-[ThiS sulfur-carrier protein] ⇌ a ThiS sulfur-carrier protein + ATP | intracellular | 2.7.7.73 | - | -
MNXR24802_i | 2-iminoacetate + 1-deoxy-D-xylulose 5-phosphate(2-) + a thiocarboxy-adenylated-[ThiS-Protein] ⇌ a ThiS sulfur-carrier protein + 2 H2O + (R,Z)- 2-(2-carboxy-4-methylthiazol-5(2H)-ylidene)ethyl phosphate | intracellular | 2.8.1.10 | - | -
L-Cysteine:tRNA sulfurtransferase | 'activated' tRNA + L-cysteine zwitterion ⇌ tRNA containing a thionucleotide + L-serine | intracellular | 2.8.1.4 | MetaCyc_GI3R_1380_MONOMER | -
MNXR21031_i | (5-hydroxyindol-3-yl)acetaldehyde + L-cysteine zwitterion ⇌ 5-hydroxyindole thiazolidine carboxylate + H2O | intracellular | - | - | -
MNXR52112_i | succinate(2-) + a menaquinone ⇌ a menaquinol + fumarate(2-) | intracellular | 1.3.5.4 | MetaCyc_GI3R_100_MONOMER | -
MNXR22505_i | L-canavanine + fumarate(2-) ⇌ canavaninosuccinate | intracellular | 4.3.2.1 | MetaCyc_GI3R_1789_MONOMER | -
MNXR20784_i | H(+) + canavaninosuccinate + diphosphate(3-) + AMP ⇌ O-ureidohomoserine + ATP + L-aspartate(1-) | intracellular | 6.3.4.5 | MetaCyc_GI3R_33_MONOMER | -
MNXR36924_i | an L-amino acid + L-aspartate(1-) ⇌ a dipetide with aspartate at N-terminal + H2O | intracellular | 3.4.13.21 | MetaCyc_GI3R_671_MONOMER or MetaCyc_GI3R_1607_MONOMER | -
O3-Acetyl-L-serine acetate-lyase (adding hydrogen sulfide) | 2 H(+) + acetate + L-selenocysteine zwitterion ⇌ H(+) + O-acetyl-L-serine zwitterion + hydrogen selenide | intracellular | 2.5.1.47 | MetaCyc_GI3R_773_MONOMER | -
MNXR23192_i | H(+) + HSO(3)(-) ⇌ HSO(3)(-) | intracellular | - | - | -
MNXR64198_i | thioredoxin ⇌ thioredoxin disulfide + 2 e(-) | intracellular | - | - | -
MNXR61474_i | thioredoxin + a protein-L-methionine-(R)-S-oxide ⇌ thioredoxin disulfide + H2O + L-methionine zwitterion | intracellular | 1.8.4.12 | MetaCyc_GI3R_1362_MONOMER | -
MNXR61744_i | H2O + a protein with N-terminal methionine ⇌ L-methionine zwitterion + a peptide | intracellular | 3.4.11.18 | MetaCyc_GI3R_1632_MONOMER | -
L-methionine:thioredoxin-disulfide S-oxidoreductase [L-methionine (R)-S-oxide-forming] | thioredoxin + L-methionine (R)-S-oxide zwitterion ⇌ thioredoxin disulfide + H2O + L-methionine zwitterion | intracellular | 1.8.4.14 | MetaCyc_GI3R_1362_MONOMER | -
MNXR63596_i | thioredoxin + a protein-L-methionine-(S)-S-oxide ⇌ thioredoxin disulfide + H2O + L-methionine zwitterion | intracellular | 1.8.4.11 | MetaCyc_GI3R_93_MONOMER or MetaCyc_GI3R_409_MONOMER | -
acetyl-phosphate ammonia:thioredoxin disulfide oxidoreductase(glycine-forming) | H(+) + thioredoxin + glycine + phosphate ⇌ thioredoxin disulfide + NH4(+) + H2O + acetyl phosphate(2-) | intracellular | 1.21.4.2 | - | -
MNXR24226_i | H(+) + NH4(+) ⇌ NH4(+) | intracellular | - | - | -
MNXR62931_i | H(+) + 2-iminoacetate + H2O ⇌ NH4(+) + glyoxylate | intracellular | 1.4.3.19 | - | -
RXN-13990 | L-4-hydroxy-2-keto-glutarate: C5H4O6 ⇌ glyoxylate + pyruvate | intracellular | - | MetaCyc_GI3R_1775_MONOMER | -
MNXR61854_i | pyruvate + N-acetyl-alpha-D-mannosamine ⇌ N-acetylneuraminate | intracellular | 4.1.3.3 | - | -
MNXR61613_i | pyruvate + 3'-phospho-L-histidine ⇌ a [protein]-L-histidine + phosphoenolpyruvate | intracellular | 2.7.3.9 | MetaCyc_GI3R_1424_MONOMER | -
MNXR62005_i | 3'-phospho-L-histidine + alpha-lactose ⇌ lactose 6-phosphate + a [protein]-L-histidine | intracellular | 2.7.1.69 | MetaCyc_GI3R_293_MONOMER or MetaCyc_GI3R_306_MONOMER or MetaCyc_GI3R_307_MONOMER or MetaCyc_GI3R_308_MONOMER or MetaCyc_GI3R_635_MONOMER or MetaCyc_GI3R_796_MONOMER or MetaCyc_GI3R_1005_MONOMER or MetaCyc_GI3R_1293_MONOMER or MetaCyc_GI3R_1785_MONOMER | -